One subsystem of EMBL GEMs Deinococcus swuensis DY59, a genome-scale metabolic model of Deinococcus swuensis DY59: 23 reactions and 20 genes.
The model file names no subsystems; reactions are grouped by the subsystem or pathway that their identifiers have in BiGG, VMH, KEGG or MetaCyc, so a group may be only a fragment of its pathway.

1. Adenylosuccinate synthase, EC 6.3.4.4
   L-Aspartate + GTP + IMP => N6-(1,2-Dicarboxyethyl)-AMP + GDP + 2 H+ + Phosphate  (cytosol)
   Genes: WP_039686094.1

2. Adenylsuccinate lyase, EC 4.3.2.2
   N6-(1,2-Dicarboxyethyl)-AMP <=> AMP + Fumarate  (cytosol)
   Genes: WP_039683078.1

3. Adenylosuccinate lyase, EC 4.3.2.2
   (S)-2-[5-Amino-1-(5-phospho-D-ribosyl)imidazole-4-carboxamido]succinate <=> 5-Amino-1-(5-Phospho-D-ribosyl)imidazole-4-carboxamide + Fumarate  (cytosol)
   Genes: WP_039683078.1

4. Phosphoribosylaminoimidazolecarboxamide formyltransferase, EC 2.1.2.3
   10-Formyltetrahydrofolate + 5-Amino-1-(5-Phospho-D-ribosyl)imidazole-4-carboxamide <=> 5-Formamido-1-(5-phospho-D-ribosyl)imidazole-4-carboxamide + 5,6,7,8-Tetrahydrofolate  (cytosol)
   Genes: WP_039684828.1

5. IMP cyclohydrolase, EC 3.5.4.10
   H2O + IMP <=> 5-Formamido-1-(5-phospho-D-ribosyl)imidazole-4-carboxamide  (cytosol)
   Genes: WP_039684828.1

6. Phosphoribosylglycinamide formyltransferase, EC 2.1.2.2
   10-Formyltetrahydrofolate + N1-(5-Phospho-D-ribosyl)glycinamide <=> N2-Formyl-N1-(5-phospho-D-ribosyl)glycinamide + H+ + 5,6,7,8-Tetrahydrofolate  (cytosol)
   Genes: WP_039685497.1

7. Phosphoribosylformylglycinamidine synthase, EC 6.3.5.3
   ATP + N2-Formyl-N1-(5-phospho-D-ribosyl)glycinamide + L-Glutamine + H2O => ADP + 2-(Formamido)-N1-(5-phospho-D-ribosyl)acetamidine + L-Glutamate + H+ + Phosphate  (cytosol)
   Genes: WP_039685635.1

8. Phosphoribosylaminoimidazole synthase, EC 6.3.3.1
   ATP + 2-(Formamido)-N1-(5-phospho-D-ribosyl)acetamidine => ADP + 5-amino-1-(5-phospho-D-ribosyl)imidazole + 2 H+ + Phosphate  (cytosol)
   Genes: WP_039684824.1

9. Aspartate carbamoyltransferase, EC 2.1.3.2
   L-Aspartate + Carbamoyl phosphate => N-Carbamoyl-L-aspartate + H+ + Phosphate  (cytosol)
   Genes: WP_039681681.1

10. Dihydroorotase, EC 3.5.2.3
   (S)-Dihydroorotate + H2O <=> N-Carbamoyl-L-aspartate + H+  (cytosol)
   Genes: WP_039681662.1 or WP_039682694.1

11. CTP synthase (glutamine), EC 6.3.4.2
   ATP + L-Glutamine + H2O + UTP => ADP + CTP + L-Glutamate + 2 H+ + Phosphate  (cytosol)
   Genes: WP_039682015.1

12. Dihydoorotic acid dehydrogenase (quinone8)
   (S)-Dihydroorotate + Ubiquinone-8 => Orotate + Ubiquinol-8  (cytosol)
   Genes: WP_039683541.1

13. Orotate phosphoribosyltransferase, EC 2.4.2.10
   Orotidine 5'-phosphate + Diphosphate <=> Orotate + 5-Phospho-alpha-D-ribose 1-diphosphate  (cytosol)
   Genes: WP_039684535.1

14. Glutamine phosphoribosyldiphosphate amidotransferase, EC 2.4.2.14
   L-Glutamine + H2O + 5-Phospho-alpha-D-ribose 1-diphosphate => L-Glutamate + Diphosphate + 5-Phospho-beta-D-ribosylamine  (cytosol)
   Genes: WP_052195535.1

15. Phosphoribosylglycinamide synthase, EC 6.3.4.13
   ATP + Glycine + 5-Phospho-beta-D-ribosylamine <=> ADP + N1-(5-Phospho-D-ribosyl)glycinamide + H+ + Phosphate  (cytosol)
   Genes: WP_039682432.1

16. Dihydroorotic acid (menaquinone-8)
   (S)-Dihydroorotate + Menaquinone 8 => Menaquinol 8 + Orotate  (cytosol)
   Genes: WP_039683541.1

17. Dihydoorotic acid dehydrogenase  irreversible, EC 1.3.99.11
   (S)-Dihydroorotate + O2 => Hydrogen peroxide + Orotate  (cytosol)
   Genes: WP_039683541.1

18. IMP dehydrogenase, EC 1.1.1.205
   H2O + IMP + NAD+ => H+ + NADH + Xanthosine 5'-phosphate  (cytosol)
   Genes: WP_039685127.1 or WP_039685653.1

19. GMP synthase, EC 6.3.5.2
   ATP + Ammonium + Xanthosine 5'-phosphate => AMP + GMP + 2 H+ + Diphosphate  (cytosol)
   Genes: WP_039683993.1

20. Guanylate kinase  GMPdATP, EC 2.7.4.8
   DATP + GMP <=> DADP + GDP  (cytosol)
   Genes: WP_039683619.1

21. GMP synthase, EC 6.3.5.2
   ATP + L-Glutamine + H2O + Xanthosine 5'-phosphate => AMP + L-Glutamate + GMP + 2 H+ + Diphosphate  (cytosol)
   Genes: WP_039683993.1

22. Orotidine-5'-phosphate decarboxylase, EC 4.1.1.23
   H+ + Orotidine 5'-phosphate => CO2 + UMP  (cytosol)
   Genes: WP_052195161.1

23. Phosphoribosylaminoimidazolesuccinocarboxamide synthase, EC 6.3.2.6
   5-amino-1-(5-phospho-D-ribosyl)imidazole-4-carboxylate + L-Aspartate + ATP => (S)-2-[5-Amino-1-(5-phospho-D-ribosyl)imidazole-4-carboxamido]succinate + ADP + H+ + Phosphate  (cytosol)
   Genes: WP_039685647.1

Subsystem: Purine and Pyrimidine Biosynthesis